# Glyoxylate and dicarboxylate metabolism - Corynebacterium afermentans subsp. lipophilum
KEGG pathway cafe00630
Organism: Corynebacterium afermentans subsp. lipophilum (Prokaryotes > Bacteria > Actinomycetota > Corynebacterium)
Genes are placed on KEGG's reference pathway by orthology. The organism may not use every step.
Class: Metabolism > Carbohydrate metabolism

## Glyoxylate cycle (module M00012, partly present)
Step 1: Acetyl-CoA + Oxaloacetate <=> Citrate. Citrate + CoA <=> Acetyl-CoA + H2O + Oxaloacetate (R00351, EC 2.3.3.1). Catalysed by citrate synthase: gltA1 (CAFEL_03130).
Step 2: Citrate <=> cis-Aconitate. Citrate <=> cis-Aconitate + H2O (R01325, EC 4.2.1.3). Catalysed by aconitate hydratase A / 2-methylisocitrate dehydratase: acn (CAFEL_05805).
Step 3: cis-Aconitate <=> Isocitrate. Isocitrate <=> cis-Aconitate + H2O (R01900, EC 4.2.1.3). Catalysed by aconitate hydratase A / 2-methylisocitrate dehydratase: acn.
Step 4: Isocitrate => Glyoxylate. Reaction R00479. No gene is listed for this step.
Step 5: Acetyl-CoA + Glyoxylate => (S)-Malate. Reaction R00472 or R00473 then R10612. No gene is listed for this step.
Step 6: (S)-Malate <=> Oxaloacetate. (S)-Malate + NAD+ <=> Oxaloacetate + NADH + H+ (R00342, EC 1.1.1.37). Catalysed by malate dehydrogenase: mdh (CAFEL_08510).

## Further reactions
- Acetyl-CoA => Acetoacetyl-CoA. 2 Acetyl-CoA <=> CoA + Acetoacetyl-CoA (R00238, EC 2.3.1.9). Catalysed by acetyl-CoA C-acetyltransferase: thlA (CAFEL_03000).
- Propanoyl-CoA => (S)-Methylmalonyl-CoA. ATP + Propanoyl-CoA + HCO3- <=> ADP + Orthophosphate + (S)-Methylmalonyl-CoA (R01859, EC 6.4.1.3). Catalysed by acetyl-CoA/propionyl-CoA/long-chain acyl-CoA carboxylase, biotin carboxylase, biotin carboxyl carrier protein: accA1 (CAFEL_02365), accC2 (CAFEL_03495); propionyl-CoA/long-chain acyl-CoA carboxylase carboxyl transferase subunit: accD1 (CAFEL_02415); acyl-CoA carboxylase epsilon subunit: CAFEL_02410.
- 2-Phosphoglycolate => Glycolate. 2-Phosphoglycolate + H2O <=> Glycolate + Orthophosphate (R01334, EC 3.1.3.18). Catalysed by phosphoglycolate phosphatase: CAFEL_07765.
- Hydrogen peroxide => Oxygen. 2 Hydrogen peroxide <=> Oxygen + 2 H2O (R00009, EC 1.11.1.6). Catalysed by catalase: katE (CAFEL_02425).
- Glycine => L-Serine. 5,10-Methylenetetrahydrofolate + Glycine + H2O <=> Tetrahydrofolate + L-Serine (R00945, EC 2.1.2.1). Catalysed by glycine hydroxymethyltransferase: glyA1 (CAFEL_03825).
- Glycine => Ammonia. Glycine + Tetrahydrofolate + NAD+ <=> 5,10-Methylenetetrahydrofolate + Ammonia + CO2 + NADH + H+ (R01221, EC 1.4.1.27). Catalysed by glycine cleavage system P protein (glycine dehydrogenase): gcvP (CAFEL_07615); dihydrolipoyl dehydrogenase: lpd (CAFEL_00990); glycine cleavage system T protein (aminomethyltransferase): gcvT (CAFEL_07620); glycine cleavage system H protein: gcvH (CAFEL_07625).
- 2-Oxoglutarate + Glyoxylate => 2-Hydroxy-3-oxoadipate. 2-Hydroxy-3-oxoadipate + CO2 <=> 2-Oxoglutarate + Glyoxylate (R00474, EC 2.2.1.5). Catalysed by multifunctional 2-oxoglutarate metabolism enzyme: odhA (CAFEL_04345).
- L-Glutamate => L-Glutamine. ATP + L-Glutamate + Ammonia <=> ADP + Orthophosphate + L-Glutamine (R00253, EC 6.3.1.2). Catalysed by glutamine synthetase: glnA1 (CAFEL_07655), glnA2 (CAFEL_07720).
- D-Glycerate => 2-Phospho-D-glycerate. D-Glycerate + ATP <=> 2-Phospho-D-glycerate + ADP (R08572, EC 2.7.1.165). Catalysed by glycerate 2-kinase: glxK (CAFEL_07145).

## Compounds on the reference map, across all species
Oxygen; CO2; Ammonia; Pyruvate; Acetyl-CoA; L-Glutamate; 2-Oxoglutarate; Hydrogen peroxide; Acetate; Oxaloacetate; Glycine; Succinate; Glyoxylate; L-Aspartate; Formate; L-Glutamine; L-Serine; Succinyl-CoA; Propanoyl-CoA; Glycerone phosphate; Butanoyl-CoA; (S)-Malate; Citrate; Glycolate; Hydroxypyruvate; 3-Phospho-D-glycerate; Oxalate; D-Glycerate; Glycolaldehyde; Isocitrate; Oxalyl-CoA; Acetoacetyl-CoA; cis-Aconitate; meso-Tartaric acid; 2-Phospho-D-glycerate; (S)-Methylmalonyl-CoA; Formyl-CoA; Crotonoyl-CoA; Pentanoyl-CoA; (R,R)-Tartaric acid; Dihydroxyfumarate; 2-Phosphoglycolate; 4-Hydroxy-2-oxoglutarate; 2-Hydroxy-3-oxopropanoate; D-Ribulose 1,5-bisphosphate; (R)-Methylmalonyl-CoA; Ethylene glycol; Mesaconate; 3-Ethylmalate; 3-Oxalomalate; 3-Propylmalate; Formyl phosphate; 2-Hydroxy-3-oxoadipate; 2-Hydroxy-3-oxosuccinate; trans-2,3-Epoxysuccinate; (R)-3-Hydroxybutanoyl-CoA; L-threo-3-Methylaspartate; L-Malyl-CoA; Iminoaspartate; L-erythro-3-Methylmalyl-CoA; 2-Methylfumaryl-CoA; N-Formylderivatives; (2S)-Ethylmalonyl-CoA; (2S)-Methylsuccinyl-CoA; D-erythro-3-Hydroxyaspartate; (2R)-Ethylmalonyl-CoA; D-Ribulose 1-phosphate

## Modules complete in this genome
- Glycine cleavage system (M00621)

## Related pathways
- Glycolysis / Gluconeogenesis; Citrate cycle (TCA cycle); Pentose phosphate pathway; Fatty acid degradation; Purine metabolism; Alanine, aspartate and glutamate metabolism; Glycine, serine and threonine metabolism; Cysteine and methionine metabolism; Pyruvate metabolism; Carbon fixation by Calvin cycle; Vitamin B6 metabolism; Nitrogen metabolism
